Protein homeostasis > ubiquitin-proteasome system > N-degron pathways > Pro/N-degron pathway > GID ubiquitination complex > ubiquitin ligase component GID2
Petunia axillaris, MapMan bin assignment (PLAZA 5.0)

Identifier: 19.2.1.3.1.2
Parent bin: Protein homeostasis > ubiquitin-proteasome system > N-degron pathways > Pro/N-degron pathway > GID ubiquitination complex

Genes assigned to this bin (2):
- Peaxi162Scf00152g00711
- Peaxi162Scf01190g00011
